# Transcriptional misregulation in cancer - Cervus canadensis (wapiti)
KEGG pathway ccad05202
Organism: Cervus canadensis (wapiti) (Eukaryotes > Animals > Mammals > Artiodactyla)
Derived from the reference map by orthology, which does not show that the pathway is active here.
Class: Human Diseases > Cancer: overview

## Interactions and regulation (reference wiring, genes placed by orthology)
* Key: -> activation, -| inhibition, => induced expression, =| repressed expression, --- binding, -+- dissociation, ..> indirect effect, -/- lost interaction, ... state change.
* SP1 --- ZBTB17
* CEBPA => PER2
* LYL1 --- TCF3
* SPI1 => CD14; ITGAM; FCGR1A
* RXRA/RXRB/RXRG --- PPARG
* SIN3A --- NCOR1
* NFKBIZ --- NFKB1/RELA

## Genes
* HPGD (122453165): 15-hydroxyprostaglandin dehydrogenase [NAD(+)] [K00069; EC 1.1.1.141]
* FUT8 (122443763): alpha-(1,6)-fucosyltransferase [K00717; EC 2.4.1.68]
* PLAT (122432505): tissue-type plasminogen activator [K01343; EC 3.4.21.68]
* PLAU (122446374): urokinase-type plasminogen activator [K01348; EC 3.4.21.73]
* 122419670: mast cell protease 1A-like [K01353; EC 3.4.21.79]
* 122419671: mast cell protease 1A-like [K01353; EC 3.4.21.79]
* 122455089: mast cell protease 1A-like [K01353; EC 3.4.21.79]
* 122455090: mast cell protease 1A-like [K01353; EC 3.4.21.79]
* 122455092: mast cell protease 3-like [K01353; EC 3.4.21.79]
* 122455194: granzyme B-like [K01353; EC 3.4.21.79]
* 122455234: mast cell protease 1A-like isoform X1 [K01353; EC 3.4.21.79]
* 122455266: duodenase-1-like isoform X1 [K01353; EC 3.4.21.79]
* 122450308: stromelysin-1-like [K01394; EC 3.4.24.17]
* MMP9 (122448603): matrix metalloproteinase-9 [K01403; EC 3.4.24.35]
* WNT16 (122438578): protein Wnt-16 [K01558]
* BAX (122421035): apoptosis regulator BAX isoform X1 [K02159]
* BCL2A1 (122419711): bcl-2-related protein A1 [K02162]
* CDK9 (122442193): cyclin-dependent kinase 9 [K02211; EC 2.7.11.22, 2.7.11.23]
* NFKB1 (122422050): nuclear factor NF-kappa-B p105 subunit isoform X1 [K02580]
* NGFR (122443065): tumor necrosis factor receptor superfamily member 16 [K02583]
* PER2 (122437311): period circadian protein 2 [K02633]
* CD40 (122448626): tumor necrosis factor receptor superfamily member 5 isoform X1 [K03160]
* TRAF1 (122431882): TNF receptor-associated factor 1 isoform X1 [K03172]
* NTRK1 (122431869): high affinity nerve growth factor receptor isoform X1 [K03176; EC 2.7.10.1]
* ETV6 (122423391): ETS translocation variant 6/7 [K03211]
* POLK (122442982): DNA polymerase kappa [K03511; EC 2.7.7.7]
* PDGFA (122433132): platelet-derived growth factor subunit A isoform X1 [K04359]
* ELK4 (122451946): ETS domain-containing protein Elk-4 [K04376]
* MYC (122451212): myc proto-oncogene protein [K04377]
* IL1R2 (122441437): interleukin-1 receptor type 2 [K04387]
* TGFBR2 (122424266): TGF-beta receptor type-2 [K04388; EC 2.7.11.30]
* CD14 (122439825): monocyte differentiation antigen CD14 [K04391]
* GADD45G (122432031): growth arrest and DNA damage-inducible protein GADD45 gamma [K04402]
* GADD45A (122436847): growth arrest and DNA damage-inducible protein GADD45 alpha [K04402]
* GADD45B (122440181): growth arrest and DNA damage-inducible protein GADD45 beta [K04402]
* TP53 (122445826): cellular tumor antigen P53 [K04451]
* DDIT3 (122427416): DNA damage-inducible transcript 3 protein [K04452]
* MAX (122443760): protein max isoform X1 [K04453]
* 122449871: protein max [K04453]
* MEF2C (122439544): myocyte-specific enhancer factor 2C isoform X1 [K04454]
* 122441342: bcl-2-like protein 1 [K04570]
* BCL2L1 (122448845): bcl-2-like protein 1 [K04570]
* 122449331: bcl-2-like protein 1 [K04570]
* NCOR1 (122444633): nuclear receptor co-repressor 1 [K04650]
* SMAD1 (122451988): mothers against decapentaplegic homolog 1 [K04676]
* SP1 (122427132): transcription factor Sp1 isoform X1 [K04684]
* ATM (122450584): serine-protein kinase ATM isoform X1 [K04728; EC 2.7.11.1]
* RELA (122430633): transcription factor p65 isoform X1 [K04735]
* 122439278: interleukin-3-like [K04736]
* IL2RB (122423665): interleukin-2 receptor subunit beta isoform X1 [K05069]
* 122423666: interleukin-2 receptor subunit beta-like [K05069]
* IGF1R (122454848): insulin-like growth factor 1 receptor isoform X1 [K05087; EC 2.7.10.1]
* CSF1R (122439712): macrophage colony-stimulating factor 1 receptor isoform X1 [K05090; EC 2.7.10.1]
* FLT3 (122447566): receptor-type tyrosine-protein kinase FLT3 [K05092; EC 2.7.10.1]
* FLT1 (122447130): vascular endothelial growth factor receptor 1 [K05096; EC 2.7.10.1]
* MET (122438342): hepatocyte growth factor receptor isoform X1 [K05099; EC 2.7.10.1]
* GRIA3 (122434322): glutamate receptor 3 [K05199]
* IL6 (122438196): interleukin-6 [K05405]
* CD86 (122444624): T-lymphocyte activation antigen CD86 isoform X1 [K05413]
* CSF2 (122439279): granulocyte-macrophage colony-stimulating factor [K05427]
* IGF1 (122423293): insulin-like growth factor I isoform X1 [K05459]
* PTK2 (122451056): focal adhesion kinase 1 isoform X1 [K05725; EC 2.7.10.2]
* PTCRA (122429149): pre T-cell antigen receptor alpha [K06056]
* HDAC2 (122422660): histone deacetylase 2 [K06067; EC 3.5.1.98]
* HDAC1 (122426238): histone deacetylase 1 isoform X1 [K06067; EC 3.5.1.98]
* 122450301: LOW QUALITY PROTEIN: histone deacetylase 1-like [K06067; EC 3.5.1.98]
* ITGAM (122433397): integrin alpha-M [K06461]
* FCGR1A (122433929): LOW QUALITY PROTEIN: high affinity immunoglobulin gamma Fc receptor I [K06498]
* PROM1 (122428326): prominin-1 isoform X1 [K06532]
* 122431790: prominin-1-like [K06532]
* TSPAN7 (122434593): tetraspanin-7 [K06571]
* ITGB7 (122427252): integrin beta-7 [K06590]
* CDKN2C (122436995): cyclin-dependent kinase 4 inhibitor C [K06622]
* 122449984: cyclin-dependent kinase inhibitor 2C [K06622]
* CDKN1B (122423697): cyclin-dependent kinase inhibitor 1B [K06624]
* CDKN1A (122429747): cyclin-dependent kinase inhibitor 1 [K06625]
* CCNA2 (122422114): cyclin-A2 [K06627]
* CCNA1 (122447376): cyclin-A1 [K06627]
* 122427080: E3 ubiquitin-protein ligase Mdm2 isoform X1 [K06643; EC 2.3.2.27]
* FOXO1 (122447047): forkhead box protein O1 isoform X1 [K07201]
* HHEX (122446532): homeobox protein HEX [K08024]
* RUNX1 (122445458): runt-related transcription factor 1 [K08367]
* RXRA (122442371): retinoic acid receptor RXR-alpha isoform X1 [K08524]
* RXRB (122429967): retinoic acid receptor RXR-beta isoform X1 [K08525]
* RXRG (122429874): retinoic acid receptor RXR-gamma isoform X1 [K08526]
* PPARG (122424564): peroxisome proliferator-activated receptor gamma isoform X1 [K08530]
* NR4A3 (122453044): nuclear receptor subfamily 4 group A member 3 [K08559]
* CDK14 (122438067): cyclin-dependent kinase 14 [K08821; EC 2.7.11.22]
* BMP2K (122428496): BMP-2-inducible protein kinase isoform X1 [K08854; EC 2.7.11.1]
* MAF (122420913): transcription factor Maf [K09035]
* ATF1 (122427326): activating transcription factor 1 [K09053]
* CEBPA (122421192): CCAAT/enhancer binding protein (C/EBP), alpha [K09055]
* TCF3 (122439946): transcription factor E2-alpha [K09063]
* TFE3 (122435086): transcription factor E3 [K09105]
* MYCN (122442050): N-myc proto-oncogene protein [K09109]
* KMT2A (122449209): histone-lysine N-methyltransferase 2A isoform X1 [K09186; EC 2.1.1.354]
* WT1 (122450189): Wilms tumor protein 1 [K09234]
* REL (122441702): proto-oncogene C-Rel [K09254]
* RUNX2 (122429548): runt-related transcription factor 2 [K09278]
* HMGA2 (122427581): high mobility group AT-hook protein 2 [K09283]
* PAX8 (122441776): paired box protein 8 [K09293]
* ZEB1 (122448175): zinc finger homeobox protein 1 [K09299]
* TLX1 (122446725): T-cell leukemia homeobox protein 1 [K09340]
* PBX1 (122429894): pre-B-cell leukemia transcription factor 1 isoform X1 [K09355]
* PAX7 (122426773): paired box protein 3/7 [K09381]
* PAX3 (122426792): paired box protein 3/7 [K09381]
* PAX5 (122453264): paired box protein 5 [K09383]
* ETV1 (122438154): ets translocation variant 1 [K09431]
* ERG (122445488): transcriptional regulator ERG [K09435]
* FLI1 (122431395): friend leukemia integration 1 transcription factor [K09436]
* FEV (122426680): ETS oncogene family protein FEV [K09437]
* SPI1 (122449472): transcription factor PU.1 [K09438]
* MITF (122424263): microphthalmia-associated transcription factor [K09455]
* TMPRSS2 (122445361): transmembrane protease serine 2 [K09633; EC 3.4.21.122]
* CXCL8 (122428451): interleukin-8 [K10030]
* 122428482: C-X-C motif chemokine 15-like isoform X1 [K10030]
* CEBPB (122448595): CCAAT/enhancer-binding protein beta [K10048]
* CEBPE (122444031): CCAAT/enhancer binding protein (C/EBP), epsilon [K10051]
* RUNX1T1 (122451248): CBFA2/RNUX1 translocation partner 1 [K10053]
* PML (122455037): protein PML isoform X1 [K10054; EC 2.3.2.-]
* ZBTB16 (122450406): zinc finger and BTB domain-containing protein 16 [K10055]
* JUP (122441836): junction plakoglobin [K10056]
* IGFBP3 (122438512): insulin-like growth factor-binding protein 3 [K10138]
* DDB2 (122450465): DNA damage-binding protein 2 isoform X1 [K10140]
* CCND2 (122424006): G1/S-specific cyclin-D2 [K10151]
* ZBTB17 (122452357): zinc finger and BTB domain-containing protein 17 isoform X1 [K10500]
* 122444227: uncharacterized protein LOC122444227 [K10784]
* MPO (122449725): myeloperoxidase isoform X1 [K10789; EC 1.11.2.2]
* 122430003: histone H3.1 [K11253]
* 122430004: histone H3.1 [K11253]
* 122433941: histone H3 [K11253]
* 122436858: histone H3.3A [K11253]
* 122452046: histone H3.3A [K11253]
* 122452273: histone H3.3A-like [K11253]
* SUPT3H (122429549): transcription initiation protein SPT3 homolog isoform X1 [K11313]
* 122434794: transcription initiation protein SPT3 homolog isoform X1 [K11313]
* NSD2 (122428412): histone-lysine N-methyltransferase NSD2 isoform X1 [K11424; EC 2.1.1.357]
* 122435443: LOW QUALITY PROTEIN: histone-lysine N-methyltransferase NSD2-like [K11424; EC 2.1.1.357]
* DOT1L (122440167): histone-lysine N-methyltransferase, H3 lysine-79 specific isoform X1 [K11427; EC 2.1.1.360]
* 122434312: lysine-specific demethylase 6A-like isoform X1 [K11447; EC 1.14.11.68]
* KDM6A (122435115): lysine-specific demethylase 6A isoform X1 [K11447; EC 1.14.11.68]
* JMJD1C (122446516): jumonji domain-containing protein 1C [K11449; EC 1.14.11.-]
* BMI1 (122448232): polycomb group RING finger protein 4 [K11459]
* SIN3A (122455308): paired amphipathic helix protein Sin3a [K11644]
* DDX5 (122439473): probable ATP-dependent RNA helicase DDX5 [K12823; EC 5.6.2.7]
* FUS (122433100): RNA-binding protein FUS isoform X1 [K13098]
* PRCC (122431883): proline-rich protein PRCC [K13105]
* EWSR1 (122421393): RNA-binding protein EWS isoform X1 [K13209]
* 122432738: LOW QUALITY PROTEIN: RNA-binding protein EWS-like [K13209]
* BAK1 (122430151): bcl-2 homologous antagonist/killer [K14021]
* NFKBIZ (122428772): NF-kappa-B inhibitor zeta [K14242]
* TAF15 (122449516): TATA-binding protein-associated factor 2N isoform X1 [K14651]
* MEN1 (122430782): menin isoform X1 [K14970]
* AFF1 (122428279): AF4/FMR2 family member 1 isoform X1 [K15184]
* MLLT1 (122440289): protein ENL isoform X1 [K15187]
* MLLT3 (122452861): LOW QUALITY PROTEIN: protein AF-9 [K15187]
* CCNT1 (122427400): cyclin-T1 [K15188]
* CCNT2 (122453562): cyclin-T2 isoform X1 [K15188]
* SLC45A3 (122452268): solute carrier family 45, member 3 [K15379]
* ARNT2 (122454973): aryl hydrocarbon receptor nuclear translocator 2 [K15589]
* ETV4 (122440892): ets translocation variant 4 [K15592]
* ETV5 (122444828): ets translocation variant 5 [K15593]
* LYL1 (122440520): protein lyl-1 [K15604]
* KLF3 (122422053): krueppel-like factor 3 [K15605]
* TLX3 (122454461): T-cell leukemia homeobox protein 3 [K15607]
* PBX3 (122442165): pre-B-cell leukemia transcription factor 3 [K15610]
* LMO2 (122450025): rhombotin-2 [K15612]
* MEIS1 (122441848): homeobox protein Meis1 [K15613]
* SIX1 (122443718): homeobox protein SIX1 [K15614]
* SIX4 (122443719): homeobox protein SIX4 [K15615]
* EYA1 (122451313): eyes absent homolog 1 isoform X1 [K15616; EC 3.1.3.48]
* LDB1 (122445987): LIM domain-binding protein 1 [K15617]
* BCL6 (122444803): B-cell lymphoma 6 protein [K15618]
* SPINT1 (122443400): Kunitz-type protease inhibitor 1 [K15619]
* BAIAP3 (122432884): BAI1-associated protein 3 [K15621]
* MLF1 (122444997): myeloid leukemia factor 1 [K15622]
* SS18 (122425496): protein SSXT [K15623]
* SS18L1 (122448873): protein SSXT [K15623]
* NUPR1 (122433427): nuclear protein 1 [K15626]
* ASPSCR1 (122438648): tether containing UBX domain for GLUT4 [K15627]
* BIRC2 (122449723): baculoviral IAP repeat-containing protein 2 isoform X1 [K16060]
* BIRC3 (122449787): baculoviral IAP repeat-containing protein 3 [K16060]
* HOXA10 (122438451): homrobox protein Hox-A10 [K17443]
* ID2 (122442095): DNA-binding protein inhibitor ID-2 [K17693]
* DUSP6 (122427363): dual specificity protein phosphatase 6 [K21946; EC 3.1.3.16, 3.1.3.48]
* HOXA9 (122438453): homeobox protein Hox-A9 [K21950]
* HOXA11 (122438452): homeobox protein Hox-A11 [K21951]
* BCL11B (122454992): B-cell lymphoma/leukemia 11B [K22046]
